# Thiamine metabolism - Microcoleus vaginatus
KEGG pathway mvag00730
Organism: Microcoleus vaginatus (Prokaryotes > Bacteria > Cyanobacteriota > Microcoleus)
The steps and any description are KEGG's general ones. This genome's genes are matched to them by orthology.
Class: Metabolism > Metabolism of cofactors and vitamins

[Thiamine biosynthesis, prokaryotes, AIR (+ DXP/tyrosine) => TMP/TPP (module M00127, partly present)]
(1) Sulfur-carrier protein => Adenylyl-[sulfur-carrier protein]. Reaction R07459. No gene is listed for this step.
(2) Adenylyl-[sulfur-carrier protein] => Thiocarboxy-[sulfur-carrier protein]. Reaction R07461. No gene is listed for this step.
(3) New starting compound: L-Tyrosine => Iminoglycine. Reaction R10246. No gene is listed for this step.
(4) 1-Deoxy-D-xylulose 5-phosphate + Iminoglycine + Thiocarboxy-[sulfur-carrier protein] => 2-[(2R,5Z)-2-Carboxy-4-methylthiazol-5(2H)-ylidene]ethyl phosphate. 1-Deoxy-D-xylulose 5-phosphate + Iminoglycine + Thiocarboxy-[sulfur-carrier protein] <=> 2-[(2R,5Z)-2-Carboxy-4-methylthiazol-5(2H)-ylidene]ethyl phosphate + Sulfur-carrier protein + 2 H2O (R10247, EC 2.8.1.10). Catalysed by thiazole synthase: thiO (D0A34_05425), D0A34_05525.
(5) 2-[(2R,5Z)-2-Carboxy-4-methylthiazol-5(2H)-ylidene]ethyl phosphate => 2-(2-Carboxy-4-methylthiazol-5-yl)ethyl phosphate. Reaction R09977. No gene is listed for this step.
(6) New starting compound: Aminoimidazole ribotide => 4-Amino-2-methyl-5-(phosphooxymethyl)pyrimidine. Aminoimidazole ribotide + S-Adenosyl-L-methionine <=> 4-Amino-2-methyl-5-(phosphooxymethyl)pyrimidine + 5'-Deoxyadenosine + L-Methionine + Formate + CO (R03472, EC 4.1.99.17). Catalysed by phosphomethylpyrimidine synthase: D0A34_18605.
(7) 4-Amino-2-methyl-5-(phosphooxymethyl)pyrimidine => 4-Amino-5-hydroxymethyl-2-methylpyrimidine diphosphate. ATP + 4-Amino-2-methyl-5-(phosphooxymethyl)pyrimidine <=> ADP + 4-Amino-5-hydroxymethyl-2-methylpyrimidine diphosphate (R04509, EC 2.7.4.7). Catalysed by hydroxymethylpyrimidine/phosphomethylpyrimidine kinase: thiD (D0A34_25655).
(8) 4-Amino-5-hydroxymethyl-2-methylpyrimidine diphosphate + 2-(2-Carboxy-4-methylthiazol-5-yl)ethyl phosphate => Thiamin monophosphate. 4-Amino-5-hydroxymethyl-2-methylpyrimidine diphosphate + 2-(2-Carboxy-4-methylthiazol-5-yl)ethyl phosphate <=> Thiamin monophosphate + Diphosphate + CO2 (R10712, EC 2.5.1.3). Catalysed by thiamine-phosphate pyrophosphorylase: D0A34_19425.
(9) Thiamin monophosphate => Thiamin diphosphate. ATP + Thiamin monophosphate <=> ADP + Thiamin diphosphate (R00617, EC 2.7.4.16). Catalysed by thiamine-monophosphate kinase: D0A34_12150.

[Thiamine salvage pathway, HMP/HET => TMP (module M00899, partly present)]
(1) 5-(2-Hydroxyethyl)-4-methylthiazole => 4-Methyl-5-(2-phosphooxyethyl)thiazole. Reaction R04448. No gene is listed for this step.
(2) New starting compound: 4-Amino-5-hydroxymethyl-2-methylpyrimidine => 4-Amino-2-methyl-5-(phosphooxymethyl)pyrimidine. ATP + 4-Amino-5-hydroxymethyl-2-methylpyrimidine <=> ADP + 4-Amino-2-methyl-5-(phosphooxymethyl)pyrimidine (R03471, EC 2.7.1.49). Catalysed by hydroxymethylpyrimidine/phosphomethylpyrimidine kinase: thiD.
(3) 4-Amino-2-methyl-5-(phosphooxymethyl)pyrimidine => 4-Amino-5-hydroxymethyl-2-methylpyrimidine diphosphate. Reaction R04509 (thiD), as in step 7 of module M00127.
(4) 4-Amino-5-hydroxymethyl-2-methylpyrimidine diphosphate + 4-Methyl-5-(2-phosphooxyethyl)thiazole => Thiamin monophosphate. 4-Amino-5-hydroxymethyl-2-methylpyrimidine diphosphate + 4-Methyl-5-(2-phosphooxyethyl)thiazole <=> Diphosphate + Thiamin monophosphate (R03223, EC 2.5.1.3). Catalysed by thiamine-phosphate pyrophosphorylase: D0A34_19425.

[Further reactions]
* Thiamin monophosphate => Thiamine. Thiamin monophosphate + H2O <=> Thiamine + Orthophosphate (R02135, EC 3.1.3.100). Catalysed by ribosome biogenesis GTPase / thiamine phosphate phosphatase: rsgA (D0A34_04820).
* Thiamin diphosphate => Thiamin monophosphate. Thiamin diphosphate + H2O <=> Thiamin monophosphate + Orthophosphate (R00615, EC 3.6.1.-). Catalysed by ribosome biogenesis GTPase / thiamine phosphate phosphatase: rsgA.
* Thiamin diphosphate => Thiamin triphosphate. Thiamin diphosphate + ADP <=> Thiamin triphosphate + AMP (R11319, EC 2.7.4.3). Catalysed by adenylate kinase: D0A34_25990, D0A34_00315.
* Thiamine => 4-Amino-5-hydroxymethyl-2-methylpyrimidine + 5-(2-Hydroxyethyl)-4-methylthiazole. Thiamine + H2O <=> 4-Amino-5-hydroxymethyl-2-methylpyrimidine + 5-(2-Hydroxyethyl)-4-methylthiazole + H+ (R02133, EC 3.5.99.2). Catalysed by thiaminase (transcriptional activator TenA): D0A34_04425.
* 4-Amino-5-aminomethyl-2-methylpyrimidine => 4-Amino-5-hydroxymethyl-2-methylpyrimidine. 4-Amino-5-aminomethyl-2-methylpyrimidine + H2O <=> 4-Amino-5-hydroxymethyl-2-methylpyrimidine + Ammonia (R09993, EC 3.5.99.2). Catalysed by thiaminase (transcriptional activator TenA): D0A34_04425.
* D-Glyceraldehyde 3-phosphate + Pyruvate => 1-Deoxy-D-xylulose 5-phosphate. Pyruvate + D-Glyceraldehyde 3-phosphate <=> 1-Deoxy-D-xylulose 5-phosphate + CO2 (R05636, EC 2.2.1.7). Catalysed by 1-deoxy-D-xylulose-5-phosphate synthase: D0A34_03770.
* [Enzyme]-cysteine + L-Cysteine => [Enzyme]-S-sulfanylcysteine. [Enzyme]-cysteine + L-Cysteine <=> [Enzyme]-S-sulfanylcysteine + L-Alanine (R07460, EC 2.8.1.7). Catalysed by cysteine desulfurase: D0A34_12165, D0A34_14840.
